L-methionine biosynthesis via de novo pathway in Streptomyces nodosus

Class: Amino-acid biosynthesis. Proteins placed by automatic annotation (unreviewed entries).

Sub-pathway: L-homoserine from L-aspartate
Step 1 of 3: aspartate kinase (EC 2.7.2.4). Genes: SNOD_18120 (A0A0B5DET8)
  L-aspartate + ATP = 4-phospho-L-aspartate + ADP [RHEA:23776]
Step 2 of 3: aspartate-semialdehyde dehydrogenase (EC 1.2.1.11). Genes: asd (SNOD_18125, A0A0B5DKN1), asd (SNOD_12020, A0A0B5DL29)
  L-aspartate 4-semialdehyde + phosphate + NADP(+) = 4-phospho-L-aspartate + NADPH + H(+) [RHEA:24284]
Step 3 of 3: homoserine dehydrogenase (EC 1.1.1.3). Genes: SNOD_22675 (A0A0B5DFP8)
  L-homoserine + NAD(+) = L-aspartate 4-semialdehyde + NADH + H(+) [RHEA:15757]
  L-homoserine + NADP(+) = L-aspartate 4-semialdehyde + NADPH + H(+) [RHEA:15761]

Sub-pathway: L-methionine from L-homocysteine (MetE route)
Step 1 of 1: 5-methyltetrahydropteroyltriglutamate--homocysteine S-methyltransferase (EC 2.1.1.14). Genes: metE (SNOD_30170, A0A0B5DR95)
  5-methyltetrahydropteroyltri-L-glutamate + L-homocysteine = tetrahydropteroyltri-L-glutamate + L-methionine [RHEA:21196]

Sub-pathway: L-methionine from L-homocysteine (MetH route)
Step 1 of 1: methionine synthase (EC 2.1.1.13). Genes: SNOD_07525 (A0A0B5DFB9)
  (6S)-5-methyl-5,6,7,8-tetrahydrofolate + L-homocysteine = (6S)-5,6,7,8-tetrahydrofolate + L-methionine [RHEA:11172]
